FAD biosynthesis in Limibacillus halophilus

Class: Cofactor biosynthesis. Proteins placed by automatic annotation (unreviewed entries).

Sub-pathway: FAD from FMN
Step 1 of 1: FAD synthase (EC 2.7.7.2); riboflavin kinase (EC 2.7.1.26). Genes: FHR98_002339 (A0A839SWY6)
  FMN + ATP + H(+) = FAD + diphosphate [RHEA:17237]
  riboflavin + ATP = FMN + ADP + H(+) [RHEA:14357]
